# Inositol phosphate metabolism - Pectobacterium quasiaquaticum
KEGG pathway pqu00562
Organism: Pectobacterium quasiaquaticum (Prokaryotes > Bacteria > Enterobacteria > Pectobacterium)
Derived from the reference map by orthology, which does not show that the pathway is active here.
Class: Metabolism > Carbohydrate metabolism

Reactions:
* 1D-myo-Inositol 3-phosphate => myo-Inositol. 1D-myo-Inositol 3-phosphate + H2O <=> myo-Inositol + Orthophosphate (R01187, EC 3.1.3.25). Catalysed by myo-inositol-1(or 4)-monophosphatase: suhB (IG609_005540).
* Inositol 1-phosphate => myo-Inositol. Inositol 1-phosphate + H2O <=> myo-Inositol + Orthophosphate (R01185, EC 3.1.3.25). Catalysed by myo-inositol-1(or 4)-monophosphatase: suhB.
* myo-Inositol <=> 2,4,6/3,5-Pentahydroxycyclohexanone. myo-Inositol + NAD+ <=> 2,4,6/3,5-Pentahydroxycyclohexanone + NADH + H+ (R01183, EC 1.1.1.18). Catalysed by myo-inositol 2-dehydrogenase / D-chiro-inositol 1-dehydrogenase: iolG (IG609_013470).
* 2,4,6/3,5-Pentahydroxycyclohexanone <=> 3D-3,5/4-Trihydroxycyclohexane-1,2-dione. 2,4,6/3,5-Pentahydroxycyclohexanone <=> 3D-3,5/4-Trihydroxycyclohexane-1,2-dione + H2O (R02782, EC 4.2.1.44). Catalysed by inosose dehydratase: iolE (IG609_013440).
* 3D-3,5/4-Trihydroxycyclohexane-1,2-dione => 5-Deoxy-D-glucuronate. 3D-3,5/4-Trihydroxycyclohexane-1,2-dione + H2O <=> 5-Deoxy-D-glucuronate (R08603, EC 3.7.1.22). Catalysed by 3D-(3,5/4)-trihydroxycyclohexane-1,2-dione acylhydrolase (decyclizing): iolD (IG609_013475).
* 5-Deoxy-D-glucuronate <=> 2-Deoxy-5-keto-D-gluconic acid (R08503, EC 5.3.1.30). Catalysed by 5-deoxy-glucuronate isomerase: iolB (IG609_013435).
* 2-Deoxy-5-keto-D-gluconic acid => 2-Deoxy-5-keto-D-gluconic acid 6-phosphate. 2-Deoxy-5-keto-D-gluconic acid + ATP <=> 2-Deoxy-5-keto-D-gluconic acid 6-phosphate + ADP (R05661, EC 2.7.1.92). Catalysed by 5-dehydro-2-deoxygluconokinase: iolC (IG609_013445).
* 3-Oxopropanoate => Acetyl-CoA. 3-Oxopropanoate + CoA + NAD+ <=> Acetyl-CoA + CO2 + NADH + H+ (R00705, EC 1.2.1.18, 1.2.1.27). Catalysed by malonate-semialdehyde dehydrogenase (acetylating) / methylmalonate-semialdehyde dehydrogenase: IG609_013480.
* 3-Oxopropanoate => Acetyl-CoA. 3-Oxopropanoate + CoA + NADP+ <=> Acetyl-CoA + CO2 + NADPH + H+ (R00706, EC 1.2.1.18). Catalysed by malonate-semialdehyde dehydrogenase (acetylating) / methylmalonate-semialdehyde dehydrogenase: IG609_013480.
* Glycerone phosphate => D-Glyceraldehyde 3-phosphate. D-Glyceraldehyde 3-phosphate <=> Glycerone phosphate (R01015, EC 5.3.1.1). Catalysed by triosephosphate isomerase (TIM): tpiA (IG609_000660), IG609_016200.
* myo-Inositol 4-phosphate => myo-Inositol. myo-Inositol 4-phosphate + H2O <=> myo-Inositol + Orthophosphate (R01186, EC 3.1.3.25). Catalysed by myo-inositol-1(or 4)-monophosphatase: suhB.
* Phytic acid => Inositol 1,2,3,5,6-pentakisphosphate. Phytic acid + H2O <=> Inositol 1,2,3,5,6-pentakisphosphate + Orthophosphate (R03372, EC 3.1.3.26). Catalysed by 4-phytase / acid phosphatase: IG609_018905.
* 1D-chiro-Inositol <=> 1-Keto-D-chiro-inositol. 1D-chiro-Inositol + NAD+ <=> 1-Keto-D-chiro-inositol + NADH + H+ (R09951, EC 1.1.1.369). Catalysed by myo-inositol 2-dehydrogenase / D-chiro-inositol 1-dehydrogenase: iolG.

Compounds on the reference map, across all species:
Acetyl-CoA; D-Glucose 6-phosphate; Glycerone phosphate; D-Glyceraldehyde 3-phosphate; myo-Inositol; D-Glucuronate; 3-Oxopropanoate; D-Tagaturonate; 1,2-Diacyl-sn-glycerol; 2,4,6/3,5-Pentahydroxycyclohexanone; Inositol 1-phosphate; 1-Phosphatidyl-D-myo-inositol; Phytic acid; 1D-myo-Inositol 1,4-bisphosphate; 1D-myo-Inositol 1,3,4-trisphosphate; D-myo-Inositol 1,4,5-trisphosphate; 1D-myo-Inositol 1,3,4,5-tetrakisphosphate; 1-Phosphatidyl-1D-myo-inositol 4-phosphate; 1D-myo-Inositol 1,3,4,5,6-pentakisphosphate; myo-Inositol 4-phosphate; D-Bornesitol; L-Bornesitol; 1D-myo-Inositol 3-phosphate; D-myo-Inositol 1,3-bisphosphate; D-myo-Inositol 3,4-bisphosphate; 3D-3,5/4-Trihydroxycyclohexane-1,2-dione; 1D-myo-Inositol 1,3,4,6-tetrakisphosphate; 1D-myo-Inositol 3,4,5,6-tetrakisphosphate; 1-Phosphatidyl-1D-myo-inositol 3-phosphate; D-myo-Inositol 1,2,4,5,6-pentakisphosphate; Inositol 1,2,3,5,6-pentakisphosphate; 1-Phosphatidyl-D-myo-inositol 4,5-bisphosphate; Phosphatidylinositol-3,4,5-trisphosphate; scyllo-Inositol; 2-Deoxy-5-keto-D-gluconic acid; 2-Deoxy-5-keto-D-gluconic acid 6-phosphate; 1-Diphosinositol pentakisphosphate; 5-PP-InsP5; 1-Phosphatidyl-1D-myo-inositol 3,4-bisphosphate; 1D-myo-Inositol 1,4,5,6-tetrakisphosphate; 1-Phosphatidyl-1D-myo-inositol 3,5-bisphosphate; 1-Phosphatidyl-1D-myo-inositol 5-phosphate; 5-Deoxy-D-glucuronate; CDP-1L-myo-inositol; Bis(1L-myo-inositol)-3,1'-phosphate 1-phosphate; 1D-chiro-Inositol; 1-Keto-D-chiro-inositol; 1D-myo-Inositol 1,5-bis(diphosphate) 2,3,4,6-tetrakisphosphate; 3-Dehydro-scyllo-inosose; 5-Dehydro-L-gluconate

Related pathways:
* Glycolysis / Gluconeogenesis; Citrate cycle (TCA cycle); Pentose and glucuronate interconversions; Glycerophospholipid metabolism
